Organism: Acerihabitans arboris. Proteins placed by automatic annotation (unreviewed entries).

Sub-pathway: 1-deoxy-D-xylulose 5-phosphate from D-glyceraldehyde 3-phosphate and pyruvate
Step 1 of 1: 1-deoxy-D-xylulose-5-phosphate synthase (EC 2.2.1.7). Genes: dxs (GRH90_19845, A0A845SLW7)
  D-glyceraldehyde 3-phosphate + pyruvate + H(+) = 1-deoxy-D-xylulose 5-phosphate + CO2 [RHEA:12605]

Pathway: 1-deoxy-D-xylulose 5-phosphate biosynthesis (metabolic intermediate biosynthesis) in Acerihabitans arboris.
